# Nicotinate and nicotinamide metabolism - Sandaracinus amylolyticus
KEGG pathway samy00760
Organism: Sandaracinus amylolyticus (Prokaryotes > Bacteria > Myxococcota > Sandaracinus)
Projected from a reference pathway through KEGG orthologs, so not all of it need apply to this organism.
Class: Metabolism > Metabolism of cofactors and vitamins

## NAD biosynthesis, aspartate => quinolinate => NAD (module M00115, complete in this genome)
1. L-Aspartate => Iminoaspartate. L-Aspartate + Oxygen <=> Iminoaspartate + Hydrogen peroxide (R00481, EC 1.4.3.16). Catalysed by L-aspartate oxidase: DB32_008528.
2. Iminoaspartate => Quinolinate. Quinolinate + 2 H2O + Orthophosphate <=> Iminoaspartate + Glycerone phosphate (R04292, EC 2.5.1.72). Catalysed by quinolinate synthase: DB32_002660.
3. Quinolinate => Nicotinate D-ribonucleotide. Nicotinate D-ribonucleotide + Diphosphate + CO2 <=> Quinolinate + 5-Phospho-alpha-D-ribose 1-diphosphate (R03348, EC 2.4.2.19). Catalysed by nicotinate-nucleotide pyrophosphorylase (carboxylating): DB32_003329.
4. Nicotinate D-ribonucleotide <=> Deamino-NAD+. ATP + Nicotinate D-ribonucleotide <=> Diphosphate + Deamino-NAD+ (R03005, EC 2.7.7.18). Catalysed by nicotinate-nucleotide adenylyltransferase: DB32_005360.
5. Deamino-NAD+ => NAD+. ATP + Deamino-NAD+ + L-Glutamine + H2O <=> AMP + Diphosphate + NAD+ + L-Glutamate (R00257, EC 6.3.5.1). Catalysed by NAD+ synthase (glutamine-hydrolysing): DB32_007136.

## Further reactions
  Nicotinate D-ribonucleotide => Nicotinate D-ribonucleoside. Nicotinate D-ribonucleotide + H2O <=> Nicotinate D-ribonucleoside + Orthophosphate (R03346, EC 3.1.3.5). Catalysed by 5'-nucleotidase: DB32_001484; 5'/3'-nucleotidase: DB32_002655, DB32_004597.
  Nicotinate D-ribonucleoside <=> Nicotinate. Nicotinate D-ribonucleoside + Orthophosphate <=> Nicotinate + alpha-D-Ribose 1-phosphate + H+ (R02295, EC 2.4.2.1). Catalysed by purine-nucleoside phosphorylase: DB32_002888.
  Deamino-NAD+ => Nicotinate D-ribonucleotide. Deamino-NAD+ + H2O <=> AMP + Nicotinate D-ribonucleotide (R03004, EC 3.6.1.22, 3.6.1.9). Catalysed by NAD+ diphosphatase: DB32_001385; nucleoside triphosphate diphosphatase: DB32_004099.
  NAD+ => Nicotinamide D-ribonucleotide. NAD+ + H2O <=> AMP + Nicotinamide D-ribonucleotide (R00103, EC 3.6.1.22, 3.6.1.9). Catalysed by NAD+ diphosphatase: DB32_001385; nucleoside triphosphate diphosphatase: DB32_004099.
  Nicotinamide D-ribonucleotide <=> NAD+. ATP + Nicotinamide D-ribonucleotide <=> Diphosphate + NAD+ (R00137, EC 2.7.7.18). Catalysed by nicotinate-nucleotide adenylyltransferase: DB32_005360.
  NAD+ => NADP+. ATP + NAD+ <=> ADP + NADP+ (R00104, EC 2.7.1.23). Catalysed by NAD+ kinase: DB32_001086.
  NAD+ <=> NADP+. NADPH + NAD+ <=> NADP+ + NADH (R00112, EC 1.6.1.1). Catalysed by NAD(P) transhydrogenase: DB32_001769, DB32_008370.
  NAD+ => Nicotinamide. NAD+ + Histone N6-acetyl-L-lysine + H2O <=> Nicotinamide + Histone-L-lysine + O-Acetyl-ADP-ribose + H+ (R10633, EC 2.3.1.286). Catalysed by NAD-dependent protein deacetylase/lipoamidase: DB32_004236, DB32_006350.
  NAD+ => Nicotinamide. NAD+ + Protein N6-acetyl-L-lysine + H2O <=> Nicotinamide + Protein lysine + O-Acetyl-ADP-ribose + H+ (R10634, EC 2.3.1.286). Catalysed by NAD-dependent protein deacetylase/lipoamidase: DB32_004236, DB32_006350.
  NAD+ <=> NADP+. NADPH + NAD+ + H+ <=> NADP+ + NADH + H+ (R13176, EC 7.1.1.1). Catalysed by proton-translocating NAD(P)+ transhydrogenase subunit alpha: DB32_001112; proton-translocating NAD(P)+ transhydrogenase subunit beta: DB32_001111.
  Nicotinamide D-ribonucleotide <=> Nicotinamide. Nicotinamide D-ribonucleotide + Diphosphate <=> Nicotinamide + 5-Phospho-alpha-D-ribose 1-diphosphate (R01271, EC 2.4.2.12). Catalysed by nicotinamide phosphoribosyltransferase: DB32_001407.
  Nicotinamide D-ribonucleotide => Nicotinamide-beta-riboside. Nicotinamide D-ribonucleotide + H2O <=> Nicotinamide-beta-riboside + Orthophosphate (R02323, EC 3.1.3.5). Catalysed by 5'-nucleotidase: DB32_001484; 5'/3'-nucleotidase: DB32_002655, DB32_004597.
  Nicotinamide-beta-riboside <=> Nicotinamide. Nicotinamide-beta-riboside + Orthophosphate <=> Nicotinamide + alpha-D-Ribose 1-phosphate (R02294, EC 2.4.2.1). Catalysed by purine-nucleoside phosphorylase: DB32_002888.

## Modules complete in this genome
  NAD biosynthesis, aspartate => quinolinate => NAD (M00115)
